Protoporphyrin-IX biosynthesis in Lentinus tigrinus ALCF2SS1-6

Class: Porphyrin-containing compound metabolism. Proteins placed by automatic annotation (unreviewed entries).

Sub-pathway: 5-aminolevulinate from glycine
Step 1 of 1: 5-aminolevulinate synthase (EC 2.3.1.37). Genes: L227DRAFT_545198 (A0A5C2SK82)
  succinyl-CoA + glycine + H(+) = 5-aminolevulinate + CO2 + CoA [RHEA:12921]

Sub-pathway: coproporphyrinogen-III from 5-aminolevulinate
Step 1 of 4: porphobilinogen synthase (EC 4.2.1.24). Genes: L227DRAFT_572417 (A0A5C2SL10)
  2 5-aminolevulinate = porphobilinogen + 2 H2O + H(+) [RHEA:24064]
Step 4 of 4: uroporphyrinogen decarboxylase (EC 4.1.1.37). Genes: L227DRAFT_592606 (A0A5C2SE04)
  uroporphyrinogen III + 4 H(+) = coproporphyrinogen III + 4 CO2 [RHEA:19865]

Sub-pathway: protoporphyrin-IX from protoporphyrinogen-IX
Step 1 of 1: protoporphyrinogen oxidase (EC 1.3.3.4). Genes: L227DRAFT_580083 (A0A5C2RTD8), L227DRAFT_577194 (A0A5C2S4L4)
  protoporphyrinogen IX + 3 O2 = protoporphyrin IX + 3 H2O2 [RHEA:25576]

Not placed at a step:
Other members. Genes: L227DRAFT_535656 (A0A5C2RPR7), L227DRAFT_35183 (A0A5C2SGU8)
